# HCRTR2
Organism: Sus scrofa
Protein name: Orexin receptor type 2

Ligands in cell-cell communication lists:
- HCRT (Hypocretin neuropeptide precursor): listed by ConnectomeDB2025; inferred from the human pair; PMID 12208495, 12702704, 18599270, 9491897